# Redox homeostasis > glutathione-based redox regulation > glutathione S-transferase activities > class lambda glutathione S-transferase

Organism: Oryza brachyantha
Source: MapMan bin assignment (PLAZA 5.0)

Genes assigned to this bin (2):
- LOC102699385 (protein IN2-1 homolog B)
- OB03G22960

Identifier: 10.3.3.5
Parent bin: Redox homeostasis > glutathione-based redox regulation > glutathione S-transferase activities
